Pathway: RNA polymerase - Candidatus Thiothrix sulfatifontis
KEGG pathway tsj03020
Organism: Candidatus Thiothrix sulfatifontis (Prokaryotes > Bacteria > other Gammaproteobacteria > Thiothrix)
Derived from the reference map by orthology, which does not show that the pathway is active here.
Only part of this genome's gene assignments is listed here.
Class: Genetic Information Processing > Transcription

[Genes]
- rpoA (L3K52_06205): DNA-directed RNA polymerase subunit alpha [K03040; EC 2.7.7.6]
- rpoB (L3K52_06050): DNA-directed RNA polymerase subunit beta [K03043; EC 2.7.7.6]
- rpoC (L3K52_06055): DNA-directed RNA polymerase subunit beta' [K03046; EC 2.7.7.6]
- rpoZ (L3K52_01770): DNA-directed RNA polymerase subunit omega [K03060; EC 2.7.7.6]
